Pathway: Oxidative phosphorylation - Altererythrobacter sp. B11
KEGG pathway alb00190
Organism: Altererythrobacter sp. B11 (Prokaryotes > Bacteria > Alphaproteobacteria > Altererythrobacter)
Genes are placed on KEGG's reference pathway by orthology. The organism may not use every step.
Class: Metabolism > Energy metabolism

## Reactions
  Succinate + Quinone => Fumarate + Hydroquinone. Quinone + Succinate <=> Hydroquinone + Fumarate (R02164, EC 1.3.5.1). Catalysed by succinate dehydrogenase flavoprotein subunit: AEB_P1600; succinate dehydrogenase iron-sulfur subunit: AEB_P2115; succinate dehydrogenase cytochrome b subunit: AEB_P1598; succinate dehydrogenase membrane anchor subunit: AEB_P1599.
  Ubiquinone + NADH + H+ => Ubiquinol + NAD+. Ubiquinone + NADH + H+ + 4 H+ <=> Ubiquinol + NAD+ + 4 H+ (R11945, EC 7.1.1.2). Catalysed by NADH-quinone oxidoreductase subunit A: AEB_P0823, AEB_P2131; NADH-quinone oxidoreductase subunit B: AEB_P2132; NADH-quinone oxidoreductase subunit C: AEB_P2133; NADH-quinone oxidoreductase subunit D: AEB_P2134; NADH-quinone oxidoreductase subunit E: AEB_P2136; NADH-quinone oxidoreductase subunit F: AEB_P2139; NADH-quinone oxidoreductase subunit G: AEB_P2141; NADH-quinone oxidoreductase subunit H: AEB_P0821, AEB_P2142; NADH-quinone oxidoreductase subunit I: AEB_P2144; NADH-quinone oxidoreductase subunit J: AEB_P2145, AEB_P0820; NADH-quinone oxidoreductase subunit K: AEB_P2146; NADH-quinone oxidoreductase subunit L: AEB_P2147, AEB_P0818; NADH-quinone oxidoreductase subunit M: AEB_P0817, AEB_P2148; NADH-quinone oxidoreductase subunit N: AEB_P0816, AEB_P2149; NAD(P)H-quinone oxidoreductase subunit 4L: AEB_P0819.

## Other genes on the map
  AEB_P0490: ubiquinol-cytochrome c reductase iron-sulfur subunit [K00411; EC 7.1.1.8]
  AEB_P0489: cytochrome b [K00412]
  AEB_P0488: cytochrome c [K00413]
  AEB_P1402: protoheme IX farnesyltransferase [K02257; EC 2.5.1.141]
  AEB_P1912: conserved hypothetical protein [K02277; EC 7.1.1.9]
  AEB_P1405: cytochrome B562 [K02276; EC 7.1.1.9]
  AEB_P1911: conserved hypothetical protein [K02276; EC 7.1.1.9]
  AEB_P1910: cytochrome c oxidase subunit I [K02274; EC 7.1.1.9]
  AEB_P1401: cytochrome c oxidase subunit I [K02274; EC 7.1.1.9]
  AEB_P1920: cytochrome c oxidase chain I protein (plasmid) [K15408; EC 7.1.1.9]
  AEB_P0787: cytochrome c oxidase chain I protein [K15408; EC 7.1.1.9]
  AEB_P1909: cytochrome b561 [K02275; EC 7.1.1.9]
  AEB_P1921: cytochrome c oxidase subunit II [K02275; EC 7.1.1.9]
  AEB_P0788: cytochrome c oxidase subunit II [K02275; EC 7.1.1.9]
  AEB_P1400: cytochrome c oxidase subunit II [K02275; EC 7.1.1.9]
  AEB_P1404: cytochrome c oxidase assembly protein [K02258]
  AEB_P0618: heme A synthase [K02259; EC 1.17.99.9]
  AEB_P1495: cytochrome c oxidase, cbb3-type subunit I [K00404; EC 7.1.1.9]
  AEB_P1494: cytochrome c oxidase, cbb3-type subunit II [K00405]
  AEB_P1493: cbb3-type cytochrome C oxidase subunit 3 [K00407]
  AEB_P1492: cytochrome c oxidase, cbb3-type subunit III [K00406]
  AEB_P0449: cytochrome ubiquinol oxidase subunit I [K00425; EC 7.1.1.7]
  AEB_P2616: cytochrome d ubiquinol oxidase subunit I [K00425; EC 7.1.1.7]
  AEB_P0124: cytochrome d ubiquinol oxidase subunit I [K00425; EC 7.1.1.7]
  AEB_P0450: ubiquinol oxidase subunit II [K00426; EC 7.1.1.7]
  AEB_P2615: ubiquinol oxidase subunit II [K00426; EC 7.1.1.7]
  AEB_P0125: cytochrome d ubiquinol oxidase subunit II [K00426; EC 7.1.1.7]
  AEB_P0126: membrane protein [K00424; EC 7.1.1.7]
  AEB_P0905: cytochrome c [K08738]
  AEB_P3545: cytochrome c [K08738]
  AEB_P2844: F0F1 ATP synthase subunit alpha [K02111; EC 7.1.2.2, 7.2.2.1]
  AEB_P2846: F0F1 ATP synthase subunit beta [K02112; EC 7.1.2.2, 7.2.2.1]
  AEB_P2845: F0F1 ATP synthase subunit gamma [K02115]
  AEB_P2843: F0F1 ATP synthase subunit delta [K02113]
  AEB_P2847: F0F1 ATP synthase subunit epsilon [K02114]
  AEB_P1543: F0F1 ATP synthase subunit A [K02108]
  AEB_P1545: ATPase [K02109]
  AEB_P1546: F0F1 ATP synthase subunit B [K02109]
  AEB_P1544: F0F1 ATP synthase subunit C [K02110]
  AEB_P0883: inorganic pyrophosphatase [K01507; EC 3.6.1.1]
  AEB_P1080: RNA degradosome polyphosphate kinase [K00937; EC 2.7.4.1]
  AEB_P0257: polyphosphate kinase 2 [K22468; EC 2.7.4.34]

## Modules complete in this genome
  Cytochrome c oxidase, cbb3-type (M00156)
  Cytochrome bd ubiquinol oxidase (M00153)
  NADH:quinone oxidoreductase, prokaryotes (M00144)
  Succinate dehydrogenase, prokaryotes (M00149)
  Cytochrome bc1 complex respiratory unit (M00151)
  Cytochrome c oxidase, prokaryotes (M00155)
  F-type ATPase, prokaryotes and chloroplasts (M00157)
